Creatine biosynthesis in Pteropus vampyrus

Class: Amine and polyamine biosynthesis. Proteins placed by automatic annotation (unreviewed entries).

Sub-pathway: creatine from L-arginine and glycine
Step 1 of 2: glycine amidinotransferase (EC 2.1.4.1). Genes: GATM (A0A6P6C8A1)
  L-arginine + glycine = guanidinoacetate + L-ornithine [RHEA:13201]
  taurine + L-arginine = taurocyamine + L-ornithine [RHEA:75947]
  4-aminobutanoate + L-arginine = 4-guanidinobutanoate + L-ornithine [RHEA:75939]
  beta-alanine + L-arginine = 3-guanidinopropanoate + L-ornithine [RHEA:75943]
Step 2 of 2: guanidinoacetate N-methyltransferase (EC 2.1.1.2). Genes: GAMT (A0A6P3R2V4)
  guanidinoacetate + S-adenosyl-L-methionine = creatine + S-adenosyl-L-homocysteine + H(+) [RHEA:10656]
